Organism: Spirodela polyrhiza
Source: MapMan bin assignment (PLAZA 5.0)

Genes assigned to this bin (1):
- Spipo7G0045700

MapMan bin: Secondary metabolism > terpenoids > carotenoid biosynthesis > xanthophylls > violaxanthin de-epoxidase (VDE)
Identifier: 9.1.6.2.2
Parent bin: Secondary metabolism > terpenoids > carotenoid biosynthesis > xanthophylls
